A KEGG organism pathway
Organism: Streptococcus sobrinus (Prokaryotes > Bacteria > Bacilli > Streptococcus)
Projected from a reference pathway through KEGG orthologs, so not all of it need apply to this organism.

Reaction sequence 1:
(1) L-Glutamate => N-Acetyl-L-glutamate. Acetyl-CoA + L-Glutamate <=> CoA + N-Acetyl-L-glutamate (R00259, EC 2.3.1.1). Catalysed by glutamate N-acetyltransferase / amino-acid N-acetyltransferase: DK181_03340.
(2) N-Acetyl-L-glutamate => N-Acetyl-L-glutamate 5-phosphate. ATP + N-Acetyl-L-glutamate <=> ADP + N-Acetyl-L-glutamate 5-phosphate (R02649, EC 2.7.2.8). Catalysed by acetylglutamate kinase: argB (DK181_03345).
(3) N-Acetyl-L-glutamate 5-phosphate => N-Acetyl-L-glutamate 5-semialdehyde. N-Acetyl-L-glutamate 5-semialdehyde + Orthophosphate + NADP+ <=> N-Acetyl-L-glutamate 5-phosphate + NADPH + H+ (R03443, EC 1.2.1.38). Catalysed by N-acetyl-gamma-glutamyl-phosphate reductase: DK181_03335.
(4) N-Acetyl-L-glutamate 5-semialdehyde => N-Acetylornithine. N-Acetylornithine + 2-Oxoglutarate <=> N-Acetyl-L-glutamate 5-semialdehyde + L-Glutamate (R02283, EC 2.6.1.11). Catalysed by acetylornithine/N-succinyldiaminopimelate aminotransferase: DK181_03350.
(5) N-Acetylornithine <=> L-Ornithine. N-Acetylornithine + L-Glutamate <=> L-Ornithine + N-Acetyl-L-glutamate (R02282, EC 2.3.1.35). Catalysed by glutamate N-acetyltransferase / amino-acid N-acetyltransferase: DK181_03340.

Reaction sequence 2:
(1) Carbamoyl phosphate + L-Ornithine => L-Citrulline. Carbamoyl phosphate + L-Ornithine <=> Orthophosphate + L-Citrulline (R01398, EC 2.1.3.3). Catalysed by ornithine carbamoyltransferase: argF (DK181_08090).
(2) L-Citrulline + L-Aspartate => N-(L-Arginino)succinate. ATP + L-Citrulline + L-Aspartate <=> AMP + Diphosphate + N-(L-Arginino)succinate (R01954, EC 6.3.4.5). Catalysed by argininosuccinate synthase: DK181_01275.
(3) N-(L-Arginino)succinate => L-Arginine + Fumarate. N-(L-Arginino)succinate <=> Fumarate + L-Arginine (R01086, EC 4.3.2.1). Catalysed by argininosuccinate lyase: argH (DK181_01280).

Reaction sequence 3 (genes listed for only part of it):
(1) Ammonia => L-Glutamine. ATP + L-Glutamate + Ammonia <=> ADP + Orthophosphate + L-Glutamine (R00253, EC 6.3.1.2). Catalysed by glutamine synthetase: glnA (DK181_01575).
(2) L-Glutamine => Carbamoyl phosphate. 2 ATP + L-Glutamine + HCO3- + H2O <=> 2 ADP + Orthophosphate + L-Glutamate + Carbamoyl phosphate (R00575, EC 6.3.5.5). Catalysed by carbamoyl-phosphate synthase large subunit: DK181_04960; carbamoyl-phosphate synthase small subunit: DK181_04955.
(3) Carbamoyl phosphate => L-Citrulline. Reaction R01398 (argF), as in step 1 of reaction sequence 2.
(4) L-Citrulline => N-(L-Arginino)succinate. Reaction R01954 (DK181_01275), as in step 2 of reaction sequence 2.
(5) N-(L-Arginino)succinate => L-Arginine. Reaction R01086 (argH), as in step 3 of reaction sequence 2.
(6) L-Arginine => CO2 + Ammonia. Reaction R13308. No gene is listed for this step.

Further reactions:
Ammonia <=> Carbamoyl phosphate. ATP + Ammonia + HCO3- <=> ADP + Carbamoyl phosphate + H2O (R00150, EC 2.7.2.2). Catalysed by carbamate kinase: arcC (DK181_09915).
L-Glutamate <=> Ammonia. L-Glutamate + NADP+ + H2O <=> 2-Oxoglutarate + Ammonia + NADPH + H+ (R00248, EC 1.4.1.4). Catalysed by glutamate dehydrogenase (NADP+): DK181_05065.
L-Glutamine => Ammonia. L-Glutamine + H2O <=> L-Glutamate + Ammonia (R00256, EC 6.3.5.5). Catalysed by carbamoyl-phosphate synthase large subunit: DK181_04960; carbamoyl-phosphate synthase small subunit: DK181_04955.
2-Oxoglutarate => L-Glutamate. L-Alanine + 2-Oxoglutarate <=> Pyruvate + L-Glutamate (R00258, EC 2.6.1.2). Catalysed by alanine-synthesizing transaminase: DK181_02210.

This pathway is Arginine biosynthesis - Streptococcus sobrinus.
KEGG pathway ssob00220
Class: Metabolism > Amino acid metabolism

Modules complete in this genome:
Ornithine biosynthesis, glutamate => ornithine (M00028)
Arginine biosynthesis, ornithine => arginine (M00844)
